1,6-anhydro-N-acetylmuramate degradation in Shimia litoralis

Class: Amino-sugar metabolism. Proteins placed by automatic annotation (unreviewed entries).

Member: anhydro-N-acetylmuramic acid kinase (EC 2.7.1.170). Genes: anmK (FAP39_10140, A0A4U7N5P4)
  1,6-anhydro-N-acetyl-beta-muramate + ATP + H2O = N-acetyl-D-muramate 6-phosphate + ADP + H(+) [RHEA:24952]
